Organism: Nitrosococcus halophilus Nc 4. Proteins placed by automatic annotation (unreviewed entries).

Sub-pathway: 2-amino-4-hydroxy-6-hydroxymethyl-7,8-dihydropteridine diphosphate from 7,8-dihydroneopterin triphosphate
Step 3 of 4: dihydroneopterin aldolase (EC 4.1.2.25); 7,8-dihydroneopterin epimerase (EC 5.1.99.8). Genes: Nhal_0031 (D5C464)
  7,8-dihydroneopterin = 6-hydroxymethyl-7,8-dihydropterin + glycolaldehyde [RHEA:10540]
  7,8-dihydroneopterin = 7,8-dihydromonapterin [RHEA:45328]

Sub-pathway: 7,8-dihydrofolate from 2-amino-4-hydroxy-6-hydroxymethyl-7,8-dihydropteridine diphosphate and 4-aminobenzoate
Step 1 of 2: dihydropteroate synthase (EC 2.5.1.15). Genes: Nhal_3704 (D5C2P9)
  (7,8-dihydropterin-6-yl)methyl diphosphate + 4-aminobenzoate = 7,8-dihydropteroate + diphosphate [RHEA:19949]
Step 2 of 2: tetrahydrofolate synthase (EC 6.3.2.17); dihydrofolate synthase (EC 6.3.2.12). Genes: Nhal_1972 (D5C3V8)
  (6S)-5,6,7,8-tetrahydrofolyl-(gamma-L-Glu)(n) + L-glutamate + ATP = (6S)-5,6,7,8-tetrahydrofolyl-(gamma-L-Glu)(n+1) + ADP + phosphate + H(+) [RHEA:10580]
  7,8-dihydropteroate + L-glutamate + ATP = 7,8-dihydrofolate + ADP + phosphate + H(+) [RHEA:23584]
  (6R)-5,10-methylenetetrahydrofolyl-(gamma-L-Glu)(n) + L-glutamate + ATP = (6R)-5,10-methylenetetrahydrofolyl-(gamma-L-Glu)(n+1) + ADP + phosphate + H(+) [RHEA:51912]
  10-formyltetrahydrofolyl-(gamma-L-Glu)(n) + L-glutamate + ATP = 10-formyltetrahydrofolyl-(gamma-L-Glu)(n+1) + ADP + phosphate + H(+) [RHEA:51904]

Sub-pathway: 5,6,7,8-tetrahydrofolate from 7,8-dihydrofolate
Step 1 of 1: dihydrofolate reductase (EC 1.5.1.3). Genes: Nhal_3903 (D5C3K8)
  (6S)-5,6,7,8-tetrahydrofolate + NADP(+) = 7,8-dihydrofolate + NADPH + H(+) [RHEA:15009]

Not placed at a step:
Other members. Genes: Nhal_1071 (D5BZ30), Nhal_0030 (D5C463)

Pathway: tetrahydrofolate biosynthesis (cofactor biosynthesis) in Nitrosococcus halophilus Nc 4.
